AGORA2 Neisseria shayeganii 871: Citric acid cycle
Organism: Neisseria shayeganii 871
16 reactions and 13 genes.
Reactions are grouped by the subsystem they have in other AGORA2 strains.

1. aconitase (half-reaction A, Citrate hydro-lyase), EC 4.2.1.3
   Citrate <-> cis-Aconitate + H2O  (cytoplasm)
   Genes: HMPREF9371_RS00625

2. aconitase (half-reaction B, Isocitrate hydro-lyase), EC 4.2.1.3
   cis-Aconitate + H2O <-> Isocitrate  (cytoplasm)
   Genes: HMPREF9371_RS00625

3. Isocitrate lyase, EC 4.1.3.1
   Isocitrate -> glyoxylate + Succinate  (cytoplasm)
   Genes: HMPREF9371_RS04560

4. succinate dehydrogenase, EC 1.3.5.2
   FAD + Succinate <-> FADH2 + Fumarate  (cytoplasm)
   Genes: HMPREF9371_RS02400 or HMPREF9371_RS02405 or (HMPREF9371_RS02415 and HMPREF9371_RS02410 and unknown gene)

5. fumarate reductase, EC 1.3.99.1
   Fumarate + Menaquinol 8 -> Menaquinone 8 + Succinate  (cytoplasm)
   Genes: HMPREF9371_RS02410 or (HMPREF9371_RS02405 and unknown genes and HMPREF9371_RS02400 and unknown gene) or (HMPREF9371_RS02415 and HMPREF9371_RS02410)

6. succinate dehydrogenase (irreversible), EC 1.3.5.2
   Ubiquinone-8 + Succinate -> Fumarate + Ubiquinol-8  (cytoplasm)
   Genes: HMPREF9371_RS02410 or unknown genes and HMPREF9371_RS02400 and unknown gene and HMPREF9371_RS02405 and unknown gene) or (HMPREF9371_RS02410 and HMPREF9371_RS02415)

7. fumarate reductase, EC 1.3.99.1
   2-Demethylmenaquinol 8 + Fumarate -> 2-Demethylmenaquinone 8 + Succinate  (cytoplasm)
   Genes: HMPREF9371_RS02410 or (unknown gene and HMPREF9371_RS02405 and unknown gene and HMPREF9371_RS02400 and unknown genes or (HMPREF9371_RS02410 and HMPREF9371_RS02415)

8. succinyl-CoA synthetase (ADP-forming), EC 6.2.1.5
   ATP + CoA + Succinate <-> ADP + phosphate + Succinyl-CoA  (cytoplasm)
   Genes: HMPREF9371_RS00835 and HMPREF9371_RS00840

9. succinyl-CoA:enzyme N6-(dihydrolipoyl)lysine S-succinyltransferase, irreversible
   dihydrolipoamide + Succinyl-CoA -> S-Succinyldihydrolipoamide + CoA  (cytoplasm)
   Genes: HMPREF9371_RS02435

10. 3-Carboxy-1-hydroxypropyl-ThPP:lipoamide, EC 1.2.4.2
   3-Carboxy-1-hydroxypropyl-ThPP + lipoamide <-> S-Succinyldihydrolipoamide + Thiamine diphosphate  (cytoplasm)
   Genes: HMPREF9371_RS02430

11. 2-oxoglutarate dehydrogenase, EC 1.2.4.2
   2-Oxoglutarate + H+ + Thiamine diphosphate -> 3-Carboxy-1-hydroxypropyl-ThPP + CO2  (cytoplasm)
   Genes: HMPREF9371_RS02430

12. fumarate reductase, EC 1.3.99.1
   Fumarate + Ubiquinol-8 -> Ubiquinone-8 + Succinate  (cytoplasm)

13. Fumarase, EC 4.2.1.2
   Fumarate + H2O <-> L-malate  (cytoplasm)
   Genes: HMPREF9371_RS08365

14. Malate Dehydrogenase, EC 1.1.1.299, 1.1.1.37
   L-malate + NAD+ <-> H+ + NADH + Oxaloacetate  (cytoplasm)
   Genes: HMPREF9371_RS02390

15. Oxaloacetate synthase, reversible, EC 2.3.3.1, 2.3.3.3, 4.1.3.7
   Citrate + CoA + H+ <-> Acetyl-CoA + H2O + Oxaloacetate  (cytoplasm)
   Genes: HMPREF9371_RS02425

16. succinate dehyrdogenase, EC 1.3.99.1
   FADH2 + Ubiquinone-8 <-> FAD + Ubiquinol-8  (cytoplasm)
   Genes: (HMPREF9371_RS02415 and HMPREF9371_RS02410) or HMPREF9371_RS02400 or HMPREF9371_RS02405